Glycine and Serine Metabolism in Streptomyces turgidiscabies Car8
Subsystem of EMBL GEMs Streptomyces turgidiscabies Car8, a genome-scale metabolic model of Streptomyces turgidiscabies Car8. It holds 10 reactions and 17 genes.
The model file names no subsystems; reactions are grouped by the subsystem or pathway that their identifiers have in BiGG, VMH, KEGG or MetaCyc, so a group may be only a fragment of its pathway.

reaction | equation | compartment | EC | gene rule | PMID
DSERDHr: D-serine dehydrogenase | NADP+ + D-Serine ⇌ 2-Aminomalonate semialdehyde + H+ + NADPH | cytosol | - | PV735_RS39685 | -
LSERDHr: L-serine dehydrogenase | NADP+ + L-Serine ⇌ 2-Aminomalonate semialdehyde + H+ + NADPH | cytosol | 1.1.1.276 | PV735_RS28275 or PV735_RS39685 | -
GLYCK2: Glycerate kinase | ATP + (R)-Glycerate → D-Glycerate 2-phosphate + ADP + H+ | cytosol | 2.7.1.31 | PV735_RS00550 | -
PGCD: Phosphoglycerate dehydrogenase | 3-Phospho-D-glycerate + NAD+ → 3-Phosphohydroxypyruvate + H+ + NADH | cytosol | 1.1.1.95 | PV735_RS45675 or PV735_RS00020 or serA | -
PSERT: Phosphoserine transaminase | 3-Phosphohydroxypyruvate + L-Glutamate → 2-Oxoglutarate + O-Phospho-L-serine | cytosol | 2.6.1.52 | serC | -
PSP_L: Phosphoserine phosphatase (L-serine) | H2O + O-Phospho-L-serine → Phosphate + L-Serine | cytosol | 3.1.3.3 | PV735_RS39825 or serB | -
GHMT2r: Glycine hydroxymethyltransferase, reversible | L-Serine + 5,6,7,8-Tetrahydrofolate ⇌ Glycine + H2O + 5,10-Methylenetetrahydrofolate | cytosol | 2.1.2.1 | glyA or PV735_RS34855 or PV735_RS23305 | -
GLYAT: Glycine C-acetyltransferase | Acetyl-CoA + Glycine ⇌ L-2-Amino-3-oxobutanoate + CoA | cytosol | 2.3.1.37 | PV735_RS02185 | -
SERD_L: L-serine deaminase | L-Serine → Ammonium + Pyruvate | cytosol | 4.3.1.19 | ilvA or PV735_RS29180 | -
THRD: L-threonine dehydrogenase | NAD+ + L-Threonine → L-2-Amino-3-oxobutanoate + H+ + NADH | cytosol | 1.1.1.103 | tdh or PV735_RS40515 | -